One subsystem of Path2Models BMID000000141690, a genome-scale metabolic model of Photorhabdus luminescens subsp. laumondii (strain TT01): 17 reactions and 17 genes.
The model assigns no subsystems; reactions are grouped by the KEGG pathway of their KEGG reaction, so a group may be only a fragment of its pathway. Arrows are two-way because the pipeline did not curate directions.

1. Biotinyl-5'-AMP:apo-[carboxylase] ligase (AMP-forming), EC 6.3.4.10, 6.3.4.11, 6.3.4.15, 6.3.4.9
   H(+) + AMP + Holo-[carboxylase] <=> biotinyl-5'-AMP + Apo-[carboxylase]  (intracellular)
   Genes: plu4732

2. biotin:CoA ligase (AMP-forming), EC 6.2.1.11, 6.3.4.10, 6.3.4.11, 6.3.4.15, 6.3.4.9
   H(+) + ATP + biotin <=> diphosphate(3-) + biotinyl-5'-AMP  (intracellular)
   Genes: plu4732

3. 7,8-Diaminononanoate:carbon-dioxide cyclo-ligase, EC 6.3.3.3
   3 H(+) + dethiobiotin(1-) + ADP + phosphate <=> 7,8-diaminononanoate cation + CO(2) + ATP  (intracellular)
   Genes: plu1488 or plu2227

4. 6-Carboxyhexanoyl-CoA:L-alanine C-carboxyhexanoyltransferase (decarboxylating), EC 2.3.1.47
   H(+) + L-alanine zwitterion + pimeloyl-CoA(5-) <=> 8-amino-7-oxononanoic acid zwitterion + CoA + CO(2)  (intracellular)
   Genes: plu1486

5. S-Adenosyl-L-methionine:8-amino-7-oxononanoate aminotransferase, EC 2.6.1.62
   8-amino-7-oxononanoic acid zwitterion + S-adenosyl-L-methionine <=> 7,8-diaminononanoate cation + S-adenosyl-4-methylthio-2-oxobutanoate  (intracellular)
   Genes: plu1484

6. RXN-11484.c, EC 2.3.1.47
   8-amino-7-oxononanoic acid zwitterion + CO(2) + holo-[acyl-carrier protein] <=> Pimelyl-[acyl-carrier protein] + L-alanine zwitterion  (intracellular)
   Genes: plu1486

7. pimelyl-[acyl-carrier protein] methyl ester hydrolase, EC 3.1.1.85
   Pimelyl-[acyl-carrier protein] + methanol <=> Pimelyl-[acyl-carrier protein] methyl ester + H2O  (intracellular)
   Genes: plu0204

8. pimelyl-[acyl-carrier protein]-methyl-ester:NADP+ oxidoreductase, EC 1.3.1.10
   H(+) + NADPH + Enoylpimeloyl-[acp] methyl ester <=> Pimelyl-[acyl-carrier protein] methyl ester + NADP(+)  (intracellular)
   Genes: plu2592

9. 3-hydroxyglutaryl-[acp]-methyl-ester:NADP+ oxidoreductase, EC 1.1.1.100
   H(+) + NADPH + 3-Ketoglutaryl-[acp] methyl ester <=> NADP(+) + 3-Hydroxyglutaryl-[acp] methyl ester  (intracellular)
   Genes: plu1541 or plu2833 or plu4678

10. 3-hydroxyglutaryl-[acp]-methyl-ester hydro-lyase, EC 4.2.1.59
   H2O + Enoylglutaryl-[acp] methyl ester <=> 3-Hydroxyglutaryl-[acp] methyl ester  (intracellular)
   Genes: plu0683

11. glutaryl-[acp]-methyl-ester:NADP+ oxidoreductase, EC 1.3.1.10
   H(+) + NADPH + Enoylglutaryl-[acp] methyl ester <=> NADP(+) + Glutaryl-[acp] methyl ester  (intracellular)
   Genes: plu2592

12. glutaryl-[acp]-methyl-ester:malonyl-[acyl-carrier protein] C-acyltransferase (decarboxylating), EC 2.3.1.179, 2.3.1.41
   CO(2) + holo-[acyl-carrier protein] + 3-Ketopimeloyl-[acp] methyl ester <=> carboxyacetyl-[acyl-carrier protein] + Glutaryl-[acp] methyl ester  (intracellular)
   Genes: plu3184 or plu2217 or plu2831 or plu4676

13. S-adenosyl-L-methionine:malonyl-CoA O-methyltransferase, EC 2.1.1.197
   H(+) + S-adenosyl-L-homocysteine + Malonyl-[acp] methyl ester <=> S-adenosyl-L-methionine + carboxyacetyl-[acyl-carrier protein]  (intracellular)
   Genes: plu1487

14. dethiobiotin:sulfur sulfurtransferase, EC 2.8.1.6
   2 H(+) + dethiobiotin(1-) + 2 S-adenosyl-L-methionine + 2 e(-) + a sulfur acceptor <=> biotin + 2 5'-deoxyadenosine + 2 L-methionine zwitterion  (intracellular)
   Genes: plu1485

15. malonyl-[acyl-carrier protein]-methyl-ester:malonyl-[acyl-carrier protein] C-acyltransferase, EC 2.3.1.179, 2.3.1.41
   CO(2) + holo-[acyl-carrier protein] + 3-Ketoglutaryl-[acp] methyl ester <=> carboxyacetyl-[acyl-carrier protein] + Malonyl-[acp] methyl ester  (intracellular)
   Genes: plu3184 or plu2217 or plu2831 or plu4676

16. 3-hydroxypimeloyl-[acp]-methyl-ester:NADP+ oxidoreductase, EC 1.1.1.100
   H(+) + NADPH + 3-Ketopimeloyl-[acp] methyl ester <=> NADP(+) + 3-Hydroxypimeloyl-[acp] methyl ester  (intracellular)
   Genes: plu1541 or plu2833 or plu4678

17. 3-hydroxypimeloyl-[acp]-methyl-ester hydro-lyase, EC 4.2.1.59
   H2O + Enoylpimeloyl-[acp] methyl ester <=> 3-Hydroxypimeloyl-[acp] methyl ester  (intracellular)
   Genes: plu0683

Genes: plu4732, plu1485, plu1488, plu2227, plu1484, plu1486, plu0204, plu1487, plu1541, plu2833, plu4678, plu0683, plu2592, plu3184, plu2217, plu2831, plu4676

Subsystem: Biotin metabolism